Organism: Pisum sativum
Source: MapMan bin assignment (PLAZA 5.0)

Genes assigned to this bin (21):
Psat0s2161g0040, Psat1g018120, Psat1g127000, Psat1g186440, Psat1g203760, Psat2g133080, Psat3g018160, Psat3g069560, Psat3g157680, Psat3g164360, Psat4g046440, Psat4g139840, Psat5g052160, Psat5g096720, Psat5g242120, Psat6g101960, Psat6g132240, Psat6g160520, Psat7g036360, Psat7g077080, Psat7g115040

MapMan bin: RNA biosynthesis > transcriptional regulation > transcription factor (SBP)
Identifier: 15.5.18
Parent bin: RNA biosynthesis > transcriptional regulation
